Pathway: ABC transporters - Pseudocitrobacter corydidari
KEGG pathway psgc02010
Organism: Pseudocitrobacter corydidari (Prokaryotes > Bacteria > Enterobacteria > Pseudocitrobacter)
Genes are placed on KEGG's reference pathway by orthology. The organism may not use every step.
Class: Environmental Information Processing > Membrane transport

The ATP-binding cassette (ABC) transporters form one of the largest known protein families, and are widespread in bacteria, archaea, and eukaryotes. They couple ATP hydrolysis to active transport of a wide variety of substrates such as ions, sugars, lipids, sterols, peptides, proteins, and drugs. The structure of a prokaryotic ABC transporter usually consists of three components; typically two integral membrane proteins each having six transmembrane segments, two peripheral proteins that bind and hydrolyze ATP, and a periplasmic (or lipoprotein) substrate-binding protein. Many of the genes for the three components form operons as in fact observed in many bacterial and archaeal genomes. On the other hand, in a typical eukaryotic ABC transporter, the membrane spanning protein and the ATP-binding protein are fused, forming a multi-domain protein with the membrane-spanning domain (MSD) and the nucleotide-binding domain (NBD).

Interactions and regulation (reference wiring, genes placed by orthology)
- Sulfate/Thiosulfate is linked to the complex of cysA + cysW + cysT + cysP (relation type not given).
- Orthophosphate is linked to the complex of pstB + pstA + pstC + pstS (relation type not given).
- Nitrate/Nitrite/Cyanate is linked to the complex of nrtD + cmpB + nrtA (relation type not given).
- L-Lysine/L-Arginine/L-Ornithine is linked to the complex of argT + hisQ + hisM + hisP (relation type not given).
- L-Glutamine is linked to the complex of glnQ_2 + glnP_2 + glnH_2 (relation type not given).
- Orthophosphoric monoester is linked to the complex of phnC + phnE + G163CM_31990 [phnD] (relation type not given).
- L-Histidine is linked to the complex of hisP + hisQ + hisM + hisJ (relation type not given).
- Capsular polysaccharide is linked to the complex of kpsM + kpsT + G163CM_29190 [kpsE] (relation type not given).
- Taurine is linked to the complex of tauB_2 + ssuC_2/ssuC_4 + tauA_1/tauA_2 (relation type not given).
- Alkanesulfonate is linked to the complex of ssuB_1 + ssuC_1 + G163CM_17240 [ssuA] (relation type not given).
- 4-Amino-5-hydroxymethyl-2-methylpyrimidine/N-Formyl-4-amino-5-aminomethyl-2-methylpyrimidine is linked to the complex of btuD_3 + ribX + G163CM_12350 [thiY] (relation type not given).
- L-Arginine is linked to the complex of artP + artQ_1 + artM_2 + artI + artJ (relation type not given).
- L-Glutamate/L-Aspartate is linked to the complex of glnQ_3 + gltJ_2 + gltK + gltI (relation type not given).
- Spermidine/Putrescine is linked to the complex of potA_2 + potB + ydcV_2 + potD (relation type not given).
- Thiamine is linked to the complex of thiQ + G163CM_28320 [thiP] + thiB (relation type not given).
- Molybdate is linked to the complex of modF + btuD_4 + modB + modA/G163CM_09990 [modA] (relation type not given).
- L-Cystine is linked to the complex of artM_1 + yecS + fliY (relation type not given).
- L-Amino acid is linked to the complex of glnQ_4 + yhdY + G163CM_40340 [aapQ] + yhdW (relation type not given).
- Lipoprotein is linked to the complex of lolD + lolE/lolC (relation type not given).
- Putrescine is linked to the complex of ydcV_3 + potA_3 + potF + potH (relation type not given).
- Lipopolysaccharide is linked to the complex of lptB_2 + lptG_1/lptG_2 + lptF/G163CM_31860 [lptF] (relation type not given).
- Heme is linked to the complex of ccmA + ccmB + ccmC (relation type not given).
- Maltose/Maltodextrin is linked to the complex of malK_1/malK_3/ugpC_1 + malG + malF + malE (relation type not given).
- Betaine/Choline/L-Proline is linked to the complex of proV + proW + proX (relation type not given).
- Betaine/Choline/L-Proline is linked to the complex of yehX/osmV + yehY group (yehY, yehW, osmY_1, osmW) + yehZ/osmX (relation type not given).
- Galactose oligosaccharide/Cyclomaltodextrin/Maltodextrin is linked to malK_1/malK_3/ugpC_1 (relation type not given).
- L-Valine/L-Leucine/L-Isoleucine is linked to the complex of livF_3 + lptB_1 + G163CM_38710 [livM] + livH + livJ/livK (relation type not given).
- Melibiose/Raffinose/Isomaltotriose is linked to ugpC_1 (relation type not given).
- Mannitol/D-Sorbitol is linked to malK_1/malK_3/ugpC_1 (relation type not given).
- D-Methionine is linked to the complex of metN_1 group (metN_1, metN_3, metN_4, metN_2, metN_5, metN_6) + metI_1 group (metI_1, metP_1, metI_3, metI_2, metI_4, metP_2) + metQ_1 group (metQ_1, metQ_2, metQ_3, metQ_4, G163CM_15510 [metQ], G163CM_17170 [metQ]) (relation type not given).
- Urea is linked to the complex of livF_2/livF_1 + cbiO_2 + G163CM_08920 [urtC] + G163CM_08910 [urtB] + amiC_1 (relation type not given).
- Sucrose/Maltose/alpha,alpha-Trehalose is linked to ugpC_1 (relation type not given).
- Pectate/D-Galacturonate is linked to the complex of msiK/msmX + dasC_1/dasC_2 + lacF_2/lacF_3 + yesO_2 group (yesO_2, yesO_3, yesO_4, G163CM_19640 [togB]) (relation type not given).
- Oligopeptide is linked to the complex of btuD_1 + oppD_2 + oppC + oppB + oppA_1/mppA/oppA_2 (relation type not given).
- Dipeptide/Heme/5-Aminolevulinate is linked to the complex of oppF_2 + dppD_2 + dppC + dppB_2 + dppA_1/dppA_2 (relation type not given).
- alpha,alpha-Trehalose/Maltose is linked to malK_1/malK_3 (relation type not given).
- Glutathione is linked to the complex of gsiA + gsiD + gsiC + gsiB (relation type not given).
- Nickel(2+) is linked to the complex of nikE + nikD + nikC + nikB + nikA (relation type not given).
- Cellobiose is linked to ugpC_1 (relation type not given).
- alpha-1,5-L-Arabinobiose/alpha-1,5-L-Arabinotriose/alpha-1,5-L-Arabinotetraose is linked to ugpC_1 (relation type not given).
- Chitobiose is linked to ugpC_1 (relation type not given).
- Phospholipid is linked to the complex of mlaF + mlaE + mlaC + mlaD + mlaB (relation type not given).
- Vitamin B12 is linked to the complex of btuD_2 + btuC + btuF_2 (relation type not given).
- Coelichelin/Fe-enterobactin is linked to the complex of fepB + fepD + fepC + fepG (relation type not given).
- Fe(III)hydroxamate is linked to the complex of fhuD + fhuB + fhuC (relation type not given).
- D-Glucose/D-Mannose is linked to ugpC_1 (relation type not given).
- Zinc cation is linked to the complex of znuC + znuB + znuA (relation type not given).
- L-Arabinose is linked to the complex of araG + araH + araF (relation type not given).
- Methyl beta-D-galactoside is linked to the complex of mglA + mglC + mglB (relation type not given).
- D-Xylose is linked to the complex of xylG + xylH + xylF (relation type not given).
- AI-2/D-Ribose/D-Xylose is linked to the complex of rbsA + rbsC + rbsB (relation type not given).
- D-Galactofuranose is linked to the complex of ytfQ + fruK + yjfF/ytfT (relation type not given).
- Cobalt ion is linked to the complex of cbiQ + cbiM + cbiO_1 + cbiN (relation type not given).
- Nickel is linked to the complex of cbiQ + cbiM + cbiO_1 (relation type not given).
- sn-Glycerol 3-phosphate is linked to the complex of ugpC_2 + G163CM_38760 [ugpE] + ugpA + ugpB (relation type not given).

Genes
- cysP (G163CM_02050): Thiosulfate-binding protein [K02048]
- sbp (G163CM_36700): Sulfate-binding protein [K23163]
- cysT (G163CM_02060): Sulfate transport system permease protein CysT [K02046]
- cysW (G163CM_02070): Sulfate transport system permease protein CysW [K02047]
- cysA (G163CM_02080): Sulfate/thiosulfate import ATP-binding protein CysA [K02045; EC 7.3.2.3]
- nrtA (G163CM_09230): Nitrate/nitrite binding protein NrtA [K15576]
- cmpB (G163CM_09240): Bicarbonate transport system permease protein CmpB [K15577]
- nrtD (G163CM_09250): Nitrate import ATP-binding protein NrtD [K15578; EC 7.3.2.4]
- tauA_1 (G163CM_17430): Taurine-binding periplasmic protein [K15551]
- tauA_2 (G163CM_25020): Taurine-binding periplasmic protein [K15551]
- ssuC_2 (G163CM_17420): Putative aliphatic sulfonates transport permease protein SsuC [K15552]
- ssuC_4 (G163CM_25000): Putative aliphatic sulfonates transport permease protein SsuC [K15552]
- tauB_2 (G163CM_25010): Taurine import ATP-binding protein TauB [K10831; EC 7.6.2.7]
- G163CM_17240: hypothetical protein [K15553]
- ssuC_1 (G163CM_17230): Putative aliphatic sulfonates transport permease protein SsuC [K15554]
- ssuB_1 (G163CM_17220): Aliphatic sulfonates import ATP-binding protein SsuB [K15555; EC 7.6.2.14]
- G163CM_12350: Putative thiamine biosynthesis protein [K15598]
- ribX (G163CM_12340): Riboflavin transport system permease protein RibX [K15599]
- btuD_3 (G163CM_12330): Vitamin B12 import ATP-binding protein BtuD [K15600]
- modA (G163CM_20800): Molybdate-binding protein ModA [K02020]
- G163CM_09990: hypothetical protein [K02020]
- modB (G163CM_20790): Molybdenum transport system permease protein ModB [K02018]
- btuD_4 (G163CM_20780): Vitamin B12 import ATP-binding protein BtuD [K02017; EC 7.3.2.5]
- modF (G163CM_20830): ABC transporter ATP-binding protein ModF [K05776]
- thiB (G163CM_28310): Thiamine-binding periplasmic protein [K02064]
- G163CM_28320: hypothetical protein [K02063]
- thiQ (G163CM_28330): Thiamine import ATP-binding protein ThiQ [K02062; EC 7.6.2.15]
- potD (G163CM_16070): Spermidine/putrescine-binding periplasmic protein [K11069]
- ydcV_2 (G163CM_16060): Inner membrane ABC transporter permease protein YdcV [K11070]
- potB (G163CM_16050): Spermidine/putrescine transport system permease protein PotB [K11071]
- potA_2 (G163CM_16040): Spermidine/putrescine import ATP-binding protein PotA [K11072; EC 7.6.2.11]
- potF (G163CM_19410): Putrescine-binding periplasmic protein [K11073]
- ydcV_3 (G163CM_19380): Inner membrane ABC transporter permease protein YdcV [K11074]
- potH (G163CM_19390): Putrescine transport system permease protein PotH [K11075]
- potA_3 (G163CM_19400): Spermidine/putrescine import ATP-binding protein PotA [K11076; EC 7.6.2.16]
- proX (G163CM_46630): Glycine betaine/proline betaine-binding periplasmic protein [K02002]
- proW (G163CM_46640): Glycine betaine/proline betaine transport system permease protein ProW [K02001]
- proV (G163CM_46650): Glycine betaine/proline betaine transport system ATP-binding protein ProV [K02000; EC 7.6.2.9]
- yehZ (G163CM_04890): Glycine betaine-binding protein YehZ [K05845]
- osmX (G163CM_12940): Osmoprotectant-binding protein OsmX [K05845]
- yehY (G163CM_04960): Glycine betaine uptake system permease protein YehY [K05846]
- yehW (G163CM_04980): Glycine betaine uptake system permease protein YehW [K05846]
- osmY_1 (G163CM_12930): Osmoprotectant import permease protein OsmY [K05846]
- osmW (G163CM_12950): Osmoprotectant import permease protein OsmW [K05846]
- yehX (G163CM_04970): Glycine betaine uptake system ATP-binding protein YehX [K05847; EC 7.6.2.9]
- osmV (G163CM_12960): Osmoprotectant import ATP-binding protein OsmV [K05847; EC 7.6.2.9]
- malE (G163CM_32740): Maltose/maltodextrin-binding periplasmic protein [K10108]
- malF (G163CM_32750): Maltose/maltodextrin transport system permease protein MalF [K10109]
- malG (G163CM_32760): Maltose/maltodextrin transport system permease protein MalG [K10110]
- malK_1 (G163CM_14090): Maltose/maltodextrin import ATP-binding protein MalK [K10111; EC 7.5.2.-]
- malK_3 (G163CM_32730): Maltose/maltodextrin import ATP-binding protein MalK [K10111; EC 7.5.2.-]
- ugpC_1 (G163CM_19840): sn-glycerol-3-phosphate import ATP-binding protein UgpC [K10112; EC 7.5.2.-]
- G163CM_19640: hypothetical protein [K10192]
- yesO_2 (G163CM_32320): Putative ABC transporter substrate-binding protein YesO [K10192]
- yesO_3 (G163CM_32360): Putative ABC transporter substrate-binding protein YesO [K10192]
- yesO_4 (G163CM_44980): Putative ABC transporter substrate-binding protein YesO [K10192]
- lacF_2 (G163CM_14650): Lactose transport system permease protein LacF [K10193]
- lacF_3 (G163CM_45010): Lactose transport system permease protein LacF [K10193]
- dasC_1 (G163CM_14640): Diacetylchitobiose uptake system permease protein DasC [K10194]
- dasC_2 (G163CM_45000): Diacetylchitobiose uptake system permease protein DasC [K10194]
- msiK (G163CM_14630): Diacetylchitobiose uptake system ATP-binding protein MsiK [K10195]
- msmX (G163CM_44990): Oligosaccharides import ATP-binding protein MsmX [K10195]
- mlaC (G163CM_41230): Intermembrane phospholipid transport system binding protein MlaC [K07323]
- mlaD (G163CM_41220): Intermembrane phospholipid transport system binding protein MlaD [K02067]
- mlaE (G163CM_41210): Intermembrane phospholipid transport system permease protein MlaE [K02066]
- mlaB (G163CM_41240): Intermembrane phospholipid transport system binding protein MlaB [K07122]
- mlaF (G163CM_41200): Intermembrane phospholipid transport system ATP-binding protein MlaF [K02065]
- rbsB (G163CM_35880): Ribose import binding protein RbsB [K10439]
- rbsC (G163CM_35870): Ribose import permease protein RbsC [K10440]
- rbsA (G163CM_35860): Ribose import ATP-binding protein RbsA [K10441; EC 7.5.2.7]
- rbsD (G163CM_35850): D-ribose pyranase [K06726; EC 5.4.99.62]
- araF (G163CM_07580): L-arabinose-binding periplasmic protein [K10537]
- araH (G163CM_07600): L-arabinose transport system permease protein AraH [K10538]
- araG (G163CM_07590): Arabinose import ATP-binding protein AraG [K10539; EC 7.5.2.12]
- ytfQ (G163CM_30710): ABC transporter periplasmic-binding protein YtfQ [K23508]
- yjfF (G163CM_30680): Inner membrane ABC transporter permease protein YjfF [K23509]
- ytfT (G163CM_30690): Inner membrane ABC transporter permease protein YtfT [K23509]
- fruK (G163CM_30700): Fructose import ATP-binding protein FruK [K10820; EC 7.5.2.9]
- mglB (G163CM_04580): D-galactose-binding periplasmic protein [K10540]
- mglC (G163CM_04600): Galactoside transport system permease protein MglC [K10541]
- mglA (G163CM_04590): Galactose/methyl galactoside import ATP-binding protein MglA [K10542; EC 7.5.2.11]
- xylF (G163CM_37660): D-xylose-binding periplasmic protein [K10543]
- xylH (G163CM_37640): Xylose transport system permease protein XylH [K10544]
- xylG (G163CM_37650): Xylose import ATP-binding protein XylG [K10545; EC 7.5.2.10]
- ugpB (G163CM_38740): sn-glycerol-3-phosphate-binding periplasmic protein UgpB [K05813]
- ugpA (G163CM_38750): sn-glycerol-3-phosphate transport system permease protein UgpA [K05814]
- G163CM_38760: hypothetical protein [K05815]
- ugpC_2 (G163CM_38770): sn-glycerol-3-phosphate import ATP-binding protein UgpC [K05816; EC 7.6.2.10]
- pstS (G163CM_35630): Phosphate-binding protein PstS [K02040]
- pstC (G163CM_35620): Phosphate transport system permease protein PstC [K02037]
- pstA (G163CM_35610): Phosphate transport system permease protein PstA [K02038]
- pstB (G163CM_35600): Phosphate import ATP-binding protein PstB [K02036; EC 7.3.2.1]
- G163CM_31990: hypothetical protein [K02044]
- phnE (G163CM_32000): Phosphate-import permease protein PhnE [K02042]
- phnC (G163CM_31980): Phosphate-import ATP-binding protein PhnC [K02041; EC 7.3.2.2]
- argT (G163CM_03440): Lysine/arginine/ornithine-binding periplasmic protein [K10013]
- hisM (G163CM_03470): Histidine transport system permease protein HisM [K10015]
- hisQ (G163CM_03460): Histidine transport system permease protein HisQ [K10016]
- hisP (G163CM_03480): Histidine transport ATP-binding protein HisP [K10017; EC 7.4.2.1]
- hisJ (G163CM_03450): Histidine-binding periplasmic protein [K10014]
- glnH_2 (G163CM_20130): Glutamine-binding periplasmic protein [K10036]
- glnP_2 (G163CM_20140): Glutamine transport system permease protein GlnP [K10037]
- glnQ_2 (G163CM_20150): Glutamine transport ATP-binding protein GlnQ [K10038; EC 7.4.2.1]
- artJ (G163CM_19330): ABC transporter arginine-binding protein 1 [K09996]
- artI (G163CM_19300): Putative ABC transporter arginine-binding protein 2 [K09997]
- artM_2 (G163CM_19320): Arginine ABC transporter permease protein ArtM [K09998]
- artQ_1 (G163CM_19310): Arginine ABC transporter permease protein ArtQ [K09999]
- artP (G163CM_19290): Arginine transport ATP-binding protein ArtP [K10000; EC 7.4.2.1]
- gltI (G163CM_21860): Glutamate/aspartate import solute-binding protein [K10001]
- gltK (G163CM_21880): Glutamate/aspartate import permease protein GltK [K10002]
- gltJ_2 (G163CM_21870): Glutamate/aspartate import permease protein GltJ [K10003]
- glnQ_3 (G163CM_21890): Glutamine transport ATP-binding protein GlnQ [K10004; EC 7.4.2.1]
- yhdW (G163CM_40350): Putative amino-acid ABC transporter-binding protein YhdW [K09969]
- G163CM_40340: hypothetical protein [K09970]
- yhdY (G163CM_40330): Inner membrane amino-acid ABC transporter permease protein YhdY [K09971]
- glnQ_4 (G163CM_40320): Glutamine transport ATP-binding protein GlnQ [K09972; EC 7.4.2.1]
- fliY (G163CM_07320): L-cystine-binding protein FliY [K02424]
- yecS (G163CM_07340): L-cystine transport system permease protein YecS [K10009]
- artM_1 (G163CM_07350): Arginine transport ATP-binding protein ArtM [K10010; EC 7.4.2.1]
- livJ (G163CM_38650): Leu/Ile/Val-binding protein [K01999]
- livK (G163CM_38690): Leucine-specific-binding protein [K01999]
- livH (G163CM_38700): High-affinity branched-chain amino acid transport system permease protein LivH [K01997]
- G163CM_38710: hypothetical protein [K01998]
- lptB_1 (G163CM_38720): Lipopolysaccharide export system ATP-binding protein LptB [K01995]
- livF_3 (G163CM_38730): High-affinity branched-chain amino acid transport ATP-binding protein LivF [K01996]
- G163CM_15510: hypothetical protein [K02073]
- metQ_1 (G163CM_23280): D-methionine-binding lipoprotein MetQ [K02073]
- metQ_2 (G163CM_23780): D-methionine-binding lipoprotein MetQ [K02073]
- G163CM_17170: Membrane lipoprotein TpN32 [K02073]
- metQ_3 (G163CM_27020): D-methionine-binding lipoprotein MetQ [K02073]
- metQ_4 (G163CM_42250): Methionine-binding lipoprotein MetQ [K02073]
- metI_1 (G163CM_15520): D-methionine transport system permease protein MetI [K02072]
- metP_1 (G163CM_23260): Methionine import system permease protein MetP [K02072]
- metI_3 (G163CM_23800): D-methionine transport system permease protein MetI [K02072]
- metI_2 (G163CM_17180): D-methionine transport system permease protein MetI [K02072]
- metI_4 (G163CM_27010): D-methionine transport system permease protein MetI [K02072]
- metP_2 (G163CM_42240): Methionine import system permease protein MetP [K02072]
- metN_1 (G163CM_15530): Methionine import ATP-binding protein MetN [K02071]
- metN_3 (G163CM_23270): Methionine import ATP-binding protein MetN [K02071]
- metN_4 (G163CM_23790): Methionine import ATP-binding protein MetN [K02071]
- metN_2 (G163CM_17160): Methionine import ATP-binding protein MetN [K02071]
- metN_5 (G163CM_27000): Methionine import ATP-binding protein MetN [K02071]
- metN_6 (G163CM_42230): Methionine import ATP-binding protein MetN [K02071]
- amiC_1 (G163CM_08900): Aliphatic amidase expression-regulating protein [K11959]
- G163CM_08910: hypothetical protein [K11960]
- G163CM_08920: hypothetical protein [K11961]
- cbiO_2 (G163CM_08930): Cobalt import ATP-binding protein CbiO [K11962]
- livF_2 (G163CM_20660): High-affinity branched-chain amino acid transport ATP-binding protein LivF [K11963]
- livF_1 (G163CM_08940): High-affinity branched-chain amino acid transport ATP-binding protein LivF [K11963]
- oppA_1 (G163CM_09480): Periplasmic oligopeptide-binding protein [K15580]
- mppA (G163CM_14250): Periplasmic murein peptide-binding protein [K15580]
- oppA_2 (G163CM_18240): Periplasmic oligopeptide-binding protein [K15580]
- oppB (G163CM_09490): Oligopeptide transport system permease protein OppB [K15581]
- oppC (G163CM_09500): Oligopeptide transport system permease protein OppC [K15582]
- oppD_2 (G163CM_09510): Oligopeptide transport ATP-binding protein OppD [K15583]
- btuD_1 (G163CM_09520): Vitamin B12 import ATP-binding protein BtuD [K10823]
- dppA_1 (G163CM_11260): Periplasmic dipeptide transport protein [K12368]
- dppA_2 (G163CM_37970): Periplasmic dipeptide transport protein [K12368]
- dppB_2 (G163CM_37980): Dipeptide transport system permease protein DppB [K12369]
- dppC (G163CM_37990): Dipeptide transport system permease protein DppC [K12370]
- dppD_2 (G163CM_38000): Dipeptide transport ATP-binding protein DppD [K12371]
- oppF_2 (G163CM_38010): Oligopeptide transport ATP-binding protein OppF [K12372]
- sapA (G163CM_14460): Peptide transport periplasmic protein SapA [K19226]
- sapB (G163CM_14470): Putrescine export system permease protein SapB [K19227]
- sapC (G163CM_14480): Putrescine export system permease protein SapC [K19228]
- sapD (G163CM_14490): Peptide transport system ATP-binding protein SapD [K19229]
- sapF (G163CM_14500): Peptide transport system ATP-binding protein SapF [K19230]
- nikA (G163CM_43160): Nickel-binding periplasmic protein [K15584]
- nikB (G163CM_43170): Nickel transport system permease protein NikB [K15585]
- nikC (G163CM_43180): Nickel transport system permease protein NikC [K15586]
- nikD (G163CM_43190): Nickel import ATP-binding protein NikD [K15587; EC 7.2.2.11]
- nikE (G163CM_43200): Nickel import ATP-binding protein NikE [K10824; EC 7.2.2.11]
- gsiB (G163CM_19770): Glutathione-binding protein GsiB [K13889]
- gsiC (G163CM_19760): Glutathione transport system permease protein GsiC [K13890]
- gsiD (G163CM_19750): Glutathione transport system permease protein GsiD [K13891]
- gsiA (G163CM_19780): Glutathione import ATP-binding protein GsiA [K13892]
- G163CM_04360: hypothetical protein [K13893]
- yejB (G163CM_04350): Inner membrane ABC transporter permease protein YejB [K13894]
- yejE (G163CM_04340): Inner membrane ABC transporter permease protein YejE [K13895]
- yejF (G163CM_04330): putative ABC transporter ATP-binding protein YejF [K13896]
- fepB (G163CM_22450): Ferrienterobactin-binding periplasmic protein [K23185]
- fepD (G163CM_22470): Ferric enterobactin transport system permease protein FepD [K23186]
- fepG (G163CM_22480): Ferric enterobactin transport system permease protein FepG [K23187]
- fepC (G163CM_22490): Ferric enterobactin transport ATP-binding protein FepC [K23188; EC 7.2.2.17, 7.2.2.-]
- fhuD (G163CM_27460): Iron(3+)-hydroxamate-binding protein FhuD [K23227]
- fhuB (G163CM_27450): Iron(3+)-hydroxamate import system permease protein FhuB [K23228]
- fhuC (G163CM_27470): Iron(3+)-hydroxamate import ATP-binding protein FhuC [K10829; EC 7.2.2.16]
- btuF_2 (G163CM_27390): Vitamin B12-binding protein [K06858]
- btuC (G163CM_09700): Vitamin B12 import system permease protein BtuC [K06073]
- btuD_2 (G163CM_09720): Vitamin B12 import ATP-binding protein BtuD [K06074; EC 7.6.2.8]
- znuA (G163CM_08120): High-affinity zinc uptake system protein ZnuA [K09815]
- znuB (G163CM_08100): High-affinity zinc uptake system membrane protein ZnuB [K09816]
- znuC (G163CM_08110): Zinc import ATP-binding protein ZnuC [K09817; EC 7.2.2.20]
- cbiN (G163CM_06260): Cobalt transport protein CbiN [K02009]
- cbiM (G163CM_06250): Cobalt transport protein CbiM [K02007]
- cbiQ (G163CM_06270): Cobalt transport protein CbiQ [K02008]
- cbiO_1 (G163CM_06280): Cobalt import ATP-binding protein CbiO [K02006]
- G163CM_29190: hypothetical protein [K10107]
- kpsM (G163CM_29260): Polysialic acid transport protein KpsM [K09688]
- kpsT (G163CM_29250): Polysialic acid transport ATP-binding protein KpsT [K09689; EC 7.6.2.12]
- lolE (G163CM_16140): Lipoprotein-releasing system transmembrane protein LolE [K09808]
- lolC (G163CM_16160): Lipoprotein-releasing system transmembrane protein LolC [K09808]
- lolD (G163CM_16150): Lipoprotein-releasing system ATP-binding protein LolD [K09810; EC 7.6.2.-]
- G163CM_18090: hypothetical protein [K02196]
- ccmC (G163CM_18100): Heme exporter protein C [K02195]
- ccmB (G163CM_18110): Heme exporter protein B [K02194]
- ccmA (G163CM_18120): Cytochrome c biogenesis ATP-binding export protein CcmA [K02193; EC 7.6.2.5]
- lptF (G163CM_30240): Lipopolysaccharide export system permease protein LptF [K07091]
- G163CM_31860: hypothetical protein [K07091]
- lptG_1 (G163CM_30230): Lipopolysaccharide export system permease protein LptG [K11720]
- lptG_2 (G163CM_31850): Lipopolysaccharide export system permease protein LptG [K11720]
- lptB_2 (G163CM_41140): Lipopolysaccharide export system ATP-binding protein LptB [K06861; EC 7.5.2.5]
- ftsX (G163CM_38630): Cell division protein FtsX [K09811]
- ftsE (G163CM_38620): Cell division ATP-binding protein FtsE [K09812]
- msbA (G163CM_18790): Lipid A export ATP-binding/permease protein MsbA [K11085; EC 7.5.2.6]
- yheI (G163CM_23950): putative multidrug resistance ABC transporter ATP-binding/permease protein YheI [K18889]
- mdlB (G163CM_23940): Multidrug resistance-like ATP-binding protein MdlB [K18890]
- ltxB_1 (G163CM_00420): Leukotoxin export ATP-binding protein LtxB [K12541]
- ltxB_2 (G163CM_11870): Leukotoxin export ATP-binding protein LtxB [K12541]
- ltxB_3 (G163CM_31700): Leukotoxin export ATP-binding protein LtxB [K12541]
- apxIB (G163CM_31780): Toxin RTX-I translocation ATP-binding protein [K12541]
- G163CM_19080: putative ABC transporter ATP-binding/permease protein [K16012]
- cydD (G163CM_19070): ATP-binding/permease protein CydD [K16013]
- macB (G163CM_19140): Macrolide export ATP-binding/permease protein MacB [K05685; EC 7.6.2.-]
- yojI (G163CM_04150): ABC transporter ATP-binding/permease protein YojI [K06159]

Compounds on the reference map, across all species
Orthophosphate; L-Glutamate; D-Glucose; Heme; Manganese; Glycine; Zinc cation; L-Alanine; L-Lysine; L-Aspartate; Glutathione; Sulfate; L-Arginine; L-Glutamine; L-Serine; Copper; L-Ornithine; L-Phenylalanine; Urea; Nitrite; Sucrose; sn-Glycerol 3-phosphate; D-Fructose; Oligopeptide; Dipeptide; Choline; Glycerol; Biotin; D-Ribose; L-Leucine; Putrescine; L-Histidine; myo-Inositol; N-Acetyl-D-glucosamine; L-Proline; L-Amino acid; D-Mannose; Cobalt ion; D-Xylose; L-Valine; Cellobiose; L-Threonine; Maltose; Adenosine; Lactose; Nitrate; Taurine; Riboflavin; L-Arabinose; HCO3-; Nickel; Inosine; Uridine; Spermidine; Thiosulfate; Deoxyguanosine; D-Galacturonate; Lipopolysaccharide; Thiamine; Xylitol; Guanosine; Mannitol; L-Isoleucine; 5-Aminolevulinate; Pectate; Cytidine; Carnitine; L-Cystine; Raffinose; Erythritol; Deoxyuridine; Deoxyadenosine; Betaine; D-Sorbitol; D-Methionine; Phospholipid; Deoxycytidine; Choline sulfate; Cyclomaltodextrin; alpha,alpha-Trehalose; Orthophosphoric monoester; Hydroxyproline; Inositol 1-phosphate; 4-Trimethylammoniobutanoate; 4-Amino-5-hydroxymethyl-2-methylpyrimidine; Sodium cation; Cyanate; D-Allose; Phthalate; Xylobiose; Bacitracin; Chitobiose; Nopaline; D-Rhamnose; Xanthosine; Lipoprotein; Maltotriose; Maltodextrin; Oleandomycin; Isomaltotriose; Digalacturonate; 2-Aminoethylphosphonate; Galactose oligosaccharide; Methyl beta-D-galactoside; (E)-4-(Trimethylammonio)but-2-enoate; Octopine; Ciprofloxacin; Melibiose; Deoxyinosine; Vitamin B12; Fe(III)hydroxamate; Fe(III)dicitrate; Fe-enterobactin; Molybdate; Norfloxacin; Capsular polysaccharide; Lipo-oligosaccharide; Teichoic acid; Hemine; Sparfloxacin; Moxifloxacin; Polymyxin B; Colistin sulfate; Fe2+; Fe3+; Alkanesulfonate; Coelichelin; AI-2; Mannopine; Nickel(2+); N-Formyl-4-amino-5-aminomethyl-2-methylpyrimidine; alpha-1,5-L-Arabinobiose; alpha-1,5-L-Arabinotriose; alpha-1,5-L-Arabinotetraose; Aldotetraouronic acid; Tungstate; D-Galactofuranose; S-Methyl-L-cysteine; Maltotetraose
